Inorganic Ion Transport and Metabolism in Crossiella equi NRRL B 24104
Subsystem of EMBL GEMs Crossiella equi NRRL B 24104, a genome-scale metabolic model of Crossiella equi NRRL B 24104. It holds 27 reactions and 22 genes.
The model file names no subsystems; reactions are grouped by the subsystem or pathway that their identifiers have in BiGG, VMH, KEGG or MetaCyc, so a group may be only a fragment of its pathway.

reaction | equation | compartment | EC | gene rule | PMID
Calcium / sodium antiporter (1:1) | Calcium [cytosol] + Sodium [periplasm] ⇌ Sodium [cytosol] + Calcium [periplasm] | several | - | - | -
Glycosyl transferase | Enterochelin + UDPglucose → H+ + UDP + Enterobactin monoglycosylated | cytosol | - | WP_086782111.1 or WP_086789798.1 | -
Glycosyl transferase | UDPglucose + Enterobactin monoglycosylated → H+ + UDP + Salmochelin-S4 | cytosol | - | WP_086782111.1 or WP_086789798.1 | -
FMNH2-dependent monooxygenase (methanesulfonate) | Reduced FMN + Methanesulfonate + O2 → Formaldehyde + FMN + H+ + H2O + Sulfite | cytosol | 1.14.14.5 | WP_086782549.1 or WP_086787809.1 or WP_086788534.1 | -
Enterochelin transport (secretion periplasm) | Enterochelin [periplasm] + H+ [periplasm] → H+ [cytosol] + Enterochelin [extracellular space] | several | - | - | -
Ferroxidase | 4 Fe2+ + 4 H+ + O2 → 4 Fe3+ + 2 H2O | periplasm | 1.16.3.1 | WP_086783012.1 | -
Magnesium (Mg+2) ABC transporter (ubtake, periplasm) | ATP [cytosol] + H2O [cytosol] + Magnesium [periplasm] → ADP [cytosol] + H+ [cytosol] + Magnesium [cytosol] + Phosphate [cytosol] | several | 3.6.3.2 | WP_086783093.1 or WP_086783900.1 or WP_086785135.1 | -
Manganese (Mn+2) transport out via proton antiport (periplasm) | Mn2+ [cytosol] + H+ [periplasm] → H+ [cytosol] + Mn2+ [periplasm] | several | - | WP_086783202.1 | -
Sodium proton antiporter (H:NA is 2) (periplasm) | Sodium [cytosol] + 2 H+ [periplasm] → 2 H+ [cytosol] + Sodium [periplasm] | several | - | WP_086783534.1 | -
Sodium transport out via proton antiport (cytoplasm to periplasm) | Sodium [cytosol] + H+ [periplasm] → H+ [cytosol] + Sodium [periplasm] | several | - | WP_086783719.1 or WP_086786162.1 | -
Ammonia reversible transport (periplasm) | Ammonium [periplasm] ⇌ Ammonium [cytosol] | several | - | none (spontaneous) | -
Nitrate transport in via nitrite antiport (periplasm) | Nitrite [cytosol] + Nitrate [periplasm] → Nitrate [cytosol] + Nitrite [periplasm] | several | - | WP_086784578.1 | -
O2 transport via diffusion (periplasm) | O2 [periplasm] ⇌ O2 [cytosol] | several | - | none (spontaneous) | -
Phosphate reversible transport via symport (periplasm) | H+ [periplasm] + Phosphate [periplasm] ⇌ H+ [cytosol] + Phosphate [cytosol] | several | - | WP_086787881.1 | -
Salmochelin S4 transport secretion periplasm | H+ [periplasm] + Salmochelin-S4 [periplasm] → H+ [cytosol] + Salmochelin-S4 [extracellular space] | several | - | - | -
Thiosulfate transport via ABC system (periplasm) | ATP [cytosol] + H2O [cytosol] + Thiosulfate [periplasm] → ADP [cytosol] + H+ [cytosol] + Phosphate [cytosol] + Thiosulfate [cytosol] | several | 3.6.3.25 | - | -
Cobalt (Co+2) ABC transporter (periplasm) | ATP [cytosol] + Co2+ [cytosol] + H2O [cytosol] → ADP [cytosol] + H+ [cytosol] + Phosphate [cytosol] + Co2+ [periplasm] | several | - | WP_086780958.1 | -
Cobalt II transport via ABC system periplasm I | ATP [cytosol] + H2O [cytosol] + Co2+ [periplasm] → ADP [cytosol] + Co2+ [cytosol] + H+ [cytosol] + Phosphate [cytosol] | several | - | - | -
Cobalt (Co+2) transport out via proton antiport (periplasm) | Co2+ [cytosol] + H+ [periplasm] → H+ [cytosol] + Co2+ [periplasm] | several | - | WP_086783202.1 | -
Cobalt transport in via permease (no H+) | Co2+ [periplasm] → Co2+ [cytosol] | several | - | - | -
Potassium transport in via proton symport (periplasm) | H+ [periplasm] + Potassium [periplasm] → H+ [cytosol] + Potassium [cytosol] | several | - | WP_086784610.1 or WP_086788168.1 | -
Potassium transport out via proton antiport (periplasm) | Potassium [cytosol] + H+ [periplasm] → H+ [cytosol] + Potassium [periplasm] | several | - | WP_086783462.1 or WP_086783719.1 | -
Nickle (Ni+2) transport out via proton antiport (periplasm) | Nickel [cytosol] + H+ [periplasm] → H+ [cytosol] + Nickel [periplasm] | several | - | WP_086783202.1 | -
Nickel (+2) transport in via permease (no H+) | Nickel [periplasm] → Nickel [cytosol] | several | - | - | -
Zinc (Zn+2) ABC transporter, efflux (periplasm) | ATP [cytosol] + H2O [cytosol] + Zinc [cytosol] → ADP [cytosol] + H+ [cytosol] + Phosphate [cytosol] + Zinc [periplasm] | several | 3.6.3.5 | WP_086780958.1 | -
Zinc (Zn+2) transport via ABC system (periplasm) | ATP [cytosol] + H2O [cytosol] + Zinc [periplasm] → ADP [cytosol] + H+ [cytosol] + Phosphate [cytosol] + Zinc [cytosol] | several | 3.6.3.5 | WP_086784669.1 and WP_086784671.1 and WP_086784672.1 | -
Zinc (Zn+2) transport out via proton antiport (periplasm) | Zinc [cytosol] + H+ [periplasm] → H+ [cytosol] + Zinc [periplasm] | several | - | WP_086783202.1 | -